UDP-N-acetyl-alpha-D-glucosamine biosynthesis in Aeromicrobium chenweiae

Class: Nucleotide-sugar biosynthesis. Proteins placed by automatic annotation (unreviewed entries).

Sub-pathway: UDP-N-acetyl-alpha-D-glucosamine from N-acetyl-alpha-D-glucosamine 1-phosphate
Step 1 of 1: UDP-N-acetylglucosamine diphosphorylase (EC 2.7.7.23); glucosamine-1-phosphate N-acetyltransferase (EC 2.3.1.157). Genes: glmU (C3E78_03795, A0A2S0WRQ0)
  N-acetyl-alpha-D-glucosamine 1-phosphate + UTP + H(+) = UDP-N-acetyl-alpha-D-glucosamine + diphosphate [RHEA:13509]
  alpha-D-glucosamine 1-phosphate + acetyl-CoA = N-acetyl-alpha-D-glucosamine 1-phosphate + CoA + H(+) [RHEA:13725]
